MapMan bin: Lipid metabolism > glycerolipid biosynthesis > phosphatidate > plastidial phosphatidate biosynthesis > glycerol-3-phosphate acyltransferase (ATS1)
Species: Helianthus annuus
Database: MapMan bin assignment (PLAZA 5.0)
Identifier: 5.2.1.1.2
Parent bin: Lipid metabolism > glycerolipid biosynthesis > phosphatidate > plastidial phosphatidate biosynthesis

Genes assigned to this bin (3):
- HanXRQChr03g0083251
- HanXRQChr06g0172791
- HanXRQChr13g0414231
